Organism: Desmospora activa DSM 45169. Proteins placed by automatic annotation (unreviewed entries).

Sub-pathway: L-histidine from 5-phospho-alpha-D-ribose 1-diphosphate
Step 1 of 9: ATP phosphoribosyltransferase (EC 2.4.2.17). Genes: hisG (C8J48_2964, A0A2T4Z423)
  1-(5-phospho-beta-D-ribosyl)-ATP + diphosphate = 5-phospho-alpha-D-ribose 1-diphosphate + ATP [RHEA:18473]
Step 3 of 9: phosphoribosyl-AMP cyclohydrolase (EC 3.5.4.19); phosphoribosyl-ATP diphosphatase (EC 3.6.1.31). Genes: hisI (C8J48_2958, A0A2T4Z409)
  1-(5-phospho-beta-D-ribosyl)-5'-AMP + H2O = 1-(5-phospho-beta-D-ribosyl)-5-[(5-phospho-beta-D-ribosylamino)methylideneamino]imidazole-4-carboxamide [RHEA:20049]
  1-(5-phospho-beta-D-ribosyl)-ATP + H2O = 1-(5-phospho-beta-D-ribosyl)-5'-AMP + diphosphate + H(+) [RHEA:22828]
Step 4 of 9: 1-(5-phosphoribosyl)-5-[(5-phosphoribosylamino)methylideneamino]imidazole-4-carboxamide isomerase (EC 5.3.1.16). Genes: hisA (C8J48_2960, A0A2T4Z451)
  1-(5-phospho-beta-D-ribosyl)-5-[(5-phospho-beta-D-ribosylamino)methylideneamino]imidazole-4-carboxamide = 5-[(5-phospho-1-deoxy-D-ribulos-1-ylimino)methylamino]-1-(5-phospho-beta-D-ribosyl)imidazole-4-carboxamide [RHEA:15469]
Step 5 of 9: imidazole glycerol-phosphate synthase (EC 4.3.2.10). Genes: hisF (C8J48_2959, A0A2T4Z434)
  5-[(5-phospho-1-deoxy-D-ribulos-1-ylimino)methylamino]-1-(5-phospho-beta-D-ribosyl)imidazole-4-carboxamide + L-glutamine = D-erythro-1-(imidazol-4-yl)glycerol 3-phosphate + 5-amino-1-(5-phospho-beta-D-ribosyl)imidazole-4-carboxamide + L-glutamate + H(+) [RHEA:24793]
Step 5 of 9: imidazole glycerol-phosphate synthase (EC 4.3.2.10); glutaminase (EC 3.5.1.2). Genes: hisH (C8J48_2961, A0A2T4Z436)
  5-[(5-phospho-1-deoxy-D-ribulos-1-ylimino)methylamino]-1-(5-phospho-beta-D-ribosyl)imidazole-4-carboxamide + L-glutamine = D-erythro-1-(imidazol-4-yl)glycerol 3-phosphate + 5-amino-1-(5-phospho-beta-D-ribosyl)imidazole-4-carboxamide + L-glutamate + H(+) [RHEA:24793]
  L-glutamine + H2O = L-glutamate + NH4(+) [RHEA:15889]
Step 6 of 9: imidazoleglycerol-phosphate dehydratase (EC 4.2.1.19). Genes: hisB (C8J48_2962, A0A2T4Z433)
  D-erythro-1-(imidazol-4-yl)glycerol 3-phosphate = 3-(imidazol-4-yl)-2-oxopropyl phosphate + H2O [RHEA:11040]
Step 7 of 9: histidinol-phosphate transaminase (EC 2.6.1.9). Genes: hisC (C8J48_1279, A0A2T4Z9X7)
  L-histidinol phosphate + 2-oxoglutarate = 3-(imidazol-4-yl)-2-oxopropyl phosphate + L-glutamate [RHEA:23744]
Step 9 of 9: histidinol dehydrogenase (EC 1.1.1.23). Genes: hisD (C8J48_2963, A0A2T4Z419)
  L-histidinol + 2 NAD(+) + H2O = L-histidine + 2 NADH + 3 H(+) [RHEA:20641]

Not placed at a step:
Other members. Genes: hisZ (C8J48_2965, A0A2T4Z431)

Pathway: L-histidine biosynthesis (amino-acid biosynthesis) in Desmospora activa DSM 45169.
